MapMan bin: RNA biosynthesis > RNA polymerase II-dependent transcription > transcription co-activation > TFIId complex > component TAF4
Species: Sequoiadendron giganteum
Database: MapMan bin assignment (PLAZA 5.0)
Identifier: 15.3.4.2.4
Parent bin: RNA biosynthesis > RNA polymerase II-dependent transcription > transcription co-activation > TFIId complex

Genes assigned to this bin (1):
- SEGI_26944
